Pathway: beta-Lactam resistance - Xanthomonas fragariae
KEGG pathway xfr01501
Organism: Xanthomonas fragariae (Prokaryotes > Bacteria > other Gammaproteobacteria > Xanthomonas)
Derived from the reference map by orthology, which does not show that the pathway is active here.
Class: Human Diseases > Drug resistance: antimicrobial

[Interactions and regulation (reference wiring, genes placed by orthology)]
- BER92_07015 [nagZ] indirectly inhibits BER92_16935 [blaI].
- BER92_05710 [ampC] inhibits beta-Lactam antibiotics.
- beta-Lactam antibiotics inhibits BER92_03630 [mrcA], BER92_02760 [mrdA], BER92_03750 [ftsI] and the complex of BER92_01870 [acrB]/BER92_07575 [acrB]/BER92_16700 [acrB] + BER92_01890 [acrA]/BER92_07580 [acrA]/BER92_16705 [acrA] + BER92_03275 [tolC]/BER92_06545 [oprM].
- beta-Lactam antibiotics indirectly activates BER92_05575 [ampG]/BER92_18340 [ampG].
- BER92_05575 [ampG]/BER92_18340 [ampG] indirectly activates BER92_07015 [nagZ].

[Genes]
- BER92_05575: hypothetical protein [K08218]
- BER92_18340: signal transduction protein [K08218]
- BER92_07015: beta-N-acetylhexosaminidase [K01207; EC 3.2.1.52]
- BER92_05710: serine hydrolase [K01467; EC 3.5.2.6]
- BER92_16935: BlaI/MecI/CopY family transcriptional regulator [K02171]
- BER92_01890: hypothetical protein [K03585]
- BER92_07580: efflux transporter periplasmic adaptor subunit [K03585]
- BER92_16705: efflux transporter periplasmic adaptor subunit [K03585]
- BER92_01870: hypothetical protein [K18138]
- BER92_07575: multidrug efflux RND transporter permease [K18138]
- BER92_16700: multidrug transporter AcrB [K18138]
- BER92_06545: multidrug RND transporter [K18139]
- BER92_03275: hypothetical protein [K12340]
- BER92_03630: peptidase [K05366; EC 2.4.99.28, 3.4.16.4]
- BER92_02760: penicillin-binding protein 2 [K05515; EC 3.4.16.4]
- BER92_03750: cell division protein [K03587; EC 3.4.16.4]
